Methylglyoxal Metabolism in Pseudonocardia autotrophica DSM 43083
Subsystem of EMBL GEMs Pseudonocardia autotrophica DSM 43083, a genome-scale metabolic model of Pseudonocardia autotrophica DSM 43083. It holds 5 reactions and 10 genes.
The model file names no subsystems; reactions are grouped by the subsystem or pathway that their identifiers have in BiGG, VMH, KEGG or MetaCyc, so a group may be only a fragment of its pathway.

reaction | equation | compartment | EC | gene rule | PMID
LCARR: Lacaldehyde reductase (R-propane-1,2-diol forming) | H+ + D-Lactaldehyde + NADH <=> (R)-Propane-1,2-diol + NAD+ | cytosol | 1.1.1.77 | WP_073573848.1 | -
MGSA: Methylglyoxal synthase | Dihydroxyacetone phosphate => Methylglyoxal + Phosphate | cytosol | 4.2.3.3 | none (spontaneous) | -
ALR2: Aldose reductase (methylglyoxal) | H+ + Methylglyoxal + NADPH => Acetol + NADP+ | cytosol | 1.1.1.- | WP_073575621.1 or WP_073576549.1 or WP_073577077.1 | -
LGTHL: Lactoylglutathione lyase | Reduced glutathione + Methylglyoxal => (R)-S-Lactoylglutathione | cytosol | 4.4.1.5 | WP_073575894.1 or WP_073576695.1 | -
GLYOX: Hydroxyacylglutathione hydrolase | H2O + (R)-S-Lactoylglutathione => Reduced glutathione + H+ + D-Lactate | cytosol | 3.1.2.6 | WP_062395645.1 or WP_073577120.1 or WP_073577849.1 or WP_073577894.1 | -

Genes: WP_073575621.1, WP_073576549.1, WP_073577077.1, WP_062395645.1, WP_073577120.1, WP_073577849.1, WP_073577894.1, WP_073573848.1, WP_073575894.1, WP_073576695.1